Cellular respiration > oxidative phosphorylation > cytochrome c reductase complex > component QCR8
Oryza sativa Kitaake, MapMan bin assignment (PLAZA 5.0)

Identifier: 2.4.3.7
Parent bin: Cellular respiration > oxidative phosphorylation > cytochrome c reductase complex

Genes assigned to this bin (1):
- OsKitaake06g053800
